Pathway: Glycosphingolipid biosynthesis - lacto and neolacto series - Neophocaena asiaeorientalis asiaeorientalis (Yangtze finless porpoise)
KEGG pathway nasi00601
Organism: Neophocaena asiaeorientalis asiaeorientalis (Yangtze finless porpoise) (Eukaryotes > Animals > Mammals > Artiodactyla)
Genes are placed on KEGG's reference pathway by orthology. The organism may not use every step.
Class: Metabolism > Glycan biosynthesis and metabolism

## Glycosphingolipid biosynthesis, lacto-series, LacCer => Lc4Cer (module M00070, complete in this genome)
1) Lactosylceramide => Lc3Cer. UDP-N-acetyl-D-glucosamine + Lactosylceramide <=> UDP + Lc3Cer (R05971, EC 2.4.1.206). Catalysed by beta-1,3-N-acetylglucosaminyltransferase 5: B3GNT5 (112414693).
2) Lc3Cer => Lc4Cer. UDP-D-galactose + Lc3Cer <=> UDP + Lc4Cer (R06006, EC 2.4.1.86). Catalysed by beta-1,3-galactosyltransferase 5: B3GALT5 (112408645); beta-1,3-galactosyltransferase 1: B3GALT1 (112407386); beta-1,3-galactosyltransferase 2: B3GALT2 (112395151).

## Further reactions
  Lc3Cer => Paragloboside. UDP-D-galactose + Lc3Cer <=> UDP + Paragloboside (R05977, EC 2.4.1.275, 2.4.1.-). Catalysed by beta-1,4-galactosyltransferase 1: B4GALT1 (112405411); beta-1,4-galactosyltransferase 2: B4GALT2 (112409993); beta-1,4-galactosyltransferase 3: B4GALT3 (112407994); beta-1,4-galactosyltransferase 4: B4GALT4 (112414210).
  Lc4Cer => 3'-isoLM1. CMP-N-acetylneuraminate + Lc4Cer <=> CMP + 3'-isoLM1 (R06153, EC 2.4.3.6). Catalysed by N-acetyllactosaminide alpha-2,3-sialyltransferase (sialyltransferase 6): ST3GAL3 (112409988); beta-galactoside alpha-2,3-sialyltransferase (sialyltransferase 4C): ST3GAL4 (112396872).
  Lc4Cer => IV2Fuc-Lc4Cer. GDP-L-fucose + Lc4Cer <=> GDP + IV2Fuc-Lc4Cer (R06156, EC 2.4.1.69). Catalysed by galactoside 2-L-fucosyltransferase 1/2: FUT1 (112415333), FUT2 (112415664), 112415665.
  IV2Fuc-Lc4Cer => Type IA glycolipid. UDP-N-acetyl-D-galactosamine + IV2Fuc-Lc4Cer <=> UDP + Type IA glycolipid (R06167, EC 2.4.1.40). Catalysed by histo-blood group ABO system transferase: ABO (112411476).
  IV2Fuc-Lc4Cer => Type IB glycolipid. UDP-D-galactose + IV2Fuc-Lc4Cer <=> UDP + Type IB glycolipid (R06168, EC 2.4.1.37). Catalysed by histo-blood group ABO system transferase: ABO.
  Lc4Cer => (Gal)3 (Glc)1 (GlcNAc)1 (Cer)1. UDP-D-galactose + Lc4Cer <=> UDP + G00038 (R06169, EC 2.4.1.87). Catalysed by N-acetyllactosaminide 3-alpha-galactosyltransferase: GGTA1 (112411282).
  (Gal)3 (Glc)1 (GlcNAc)1 (Cer)1 => Type IB glycolipid. GDP-L-fucose + G00038 <=> GDP + Type IB glycolipid (R06170, EC 2.4.1.69). Catalysed by galactoside 2-L-fucosyltransferase 1/2: FUT1, FUT2, 112415665.
  Paragloboside => nLc5Cer. UDP-N-acetyl-D-glucosamine + Paragloboside <=> UDP + nLc5Cer (R05975, EC 2.4.1.149). Catalysed by N-acetyllactosaminide beta-1,3-N-acetylglucosaminyltransferase: B3GNT2 (112404838); beta-1,3-N-acetylglucosaminyltransferase 3: B3GNT3 (112414694).
  nLc5Cer => nLc6Cer. UDP-D-galactose + nLc5Cer <=> UDP + nLc6Cer (R06033, EC 2.4.1.-). Catalysed by beta-1,4-galactosyltransferase 1: B4GALT1; beta-1,4-galactosyltransferase 3: B4GALT3; beta-1,4-galactosyltransferase 4: B4GALT4.
  nLc6Cer => nLc7Cer. UDP-N-acetyl-D-glucosamine + nLc6Cer <=> UDP + nLc7Cer (R05974, EC 2.4.1.149). Catalysed by N-acetyllactosaminide beta-1,3-N-acetylglucosaminyltransferase: B3GNT2; beta-1,3-N-acetylglucosaminyltransferase 3: B3GNT3.
  nLc6Cer => VI2Fuc-nLc6. GDP-L-fucose + nLc6Cer <=> GDP + VI2Fuc-nLc6 (R06035, EC 2.4.1.69). Catalysed by galactoside 2-L-fucosyltransferase 1/2: FUT1, FUT2, 112415665.
  VI2Fuc-nLc6 => (Gal)3 (Glc)1 (GlcNAc)2 (LFuc)2 (Cer)1. GDP-L-fucose + VI2Fuc-nLc6 <=> GDP + G00081 (R06076, EC 2.4.1.152). Catalysed by 4-galactosyl-N-acetylglucosaminide 3-alpha-L-fucosyltransferase: FUT9 (112409320); galactoside alpha-1,3-fucosyltransferase 4: FUT4 (112390377).
  (Gal)3 (Glc)1 (GlcNAc)2 (LFuc)2 (Cer)1 => Trifucosyl Lewis y. GDP-L-fucose + G00081 <=> GDP + Trifucosyl Lewis y (R06227, EC 2.4.1.152, 2.4.1.-). Catalysed by 4-galactosyl-N-acetylglucosaminide 3-alpha-L-fucosyltransferase: FUT9; galactoside alpha-1,3-fucosyltransferase 4: FUT4.
  VI2Fuc-nLc6 => (Gal)4 (Glc)1 (GlcNAc)2 (LFuc)1 (Cer)1. UDP-D-galactose + VI2Fuc-nLc6 <=> UDP + G00083 (R06190, EC 2.4.1.37). Catalysed by histo-blood group ABO system transferase: ABO.
  VI2Fuc-nLc6 => (Gal)3 (GalNAc)1 (Glc)1 (GlcNAc)2 (LFuc)1 (Cer)1. UDP-N-acetyl-D-galactosamine + VI2Fuc-nLc6 <=> UDP + G00072 (R06193, EC 2.4.1.40). Catalysed by histo-blood group ABO system transferase: ABO.
  nLc6Cer => VI3NeuAc-nLc6Cer. CMP-N-acetylneuraminate + nLc6Cer <=> CMP + VI3NeuAc-nLc6Cer (R06037, EC 2.4.3.6). Catalysed by N-acetyllactosaminide alpha-2,3-sialyltransferase (sialyltransferase 10): ST3GAL6 (112409277).
  nLc6Cer => V3Fuc-nLc6Cer. GDP-L-fucose + nLc6Cer <=> GDP + V3Fuc-nLc6Cer (R06038, EC 2.4.1.152, 2.4.1.-). Catalysed by 4-galactosyl-N-acetylglucosaminide 3-alpha-L-fucosyltransferase: FUT9; galactoside alpha-1,3-fucosyltransferase 4: FUT4.
  V3Fuc-nLc6Cer => V3Fuc,III3Fuc-nLc6Cer. GDP-L-fucose + V3Fuc-nLc6Cer <=> GDP + V3Fuc,III3Fuc-nLc6Cer (R06221, EC 2.4.1.152, 2.4.1.-). Catalysed by 4-galactosyl-N-acetylglucosaminide 3-alpha-L-fucosyltransferase: FUT9; galactoside alpha-1,3-fucosyltransferase 4: FUT4.
  nLc6Cer => (Gal)3 (Glc)1 (GlcNAc)3 (Cer)1. UDP-N-acetyl-D-glucosamine + nLc6Cer <=> UDP + G00077 (R06189, EC 2.4.1.150). Catalysed by N-acetyllactosaminide beta-1,6-N-acetylglucosaminyltransferase: GCNT2 (112401361).
  nLc6Cer => III3Fuc-nLc6Cer. GDP-L-fucose + nLc6Cer <=> GDP + III3Fuc-nLc6Cer (R06230, EC 2.4.1.152, 2.4.1.-). Catalysed by 4-galactosyl-N-acetylglucosaminide 3-alpha-L-fucosyltransferase: FUT9; galactoside alpha-1,3-fucosyltransferase 4: FUT4.
  Paragloboside => IV3Gala-nLc4-Cer. UDP-D-galactose + Paragloboside <=> UDP + IV3Gala-nLc4-Cer (R05978, EC 2.4.1.87). Catalysed by N-acetyllactosaminide 3-alpha-galactosyltransferase: GGTA1.
  IV3Gala-nLc4-Cer => Type II B antigen. GDP-L-fucose + IV3Gala-nLc4-Cer <=> GDP + Type II B antigen (R06027, EC 2.4.1.-). Catalysed by galactoside 2-L-fucosyltransferase 1/2: FUT1, FUT2, 112415665.
  Paragloboside => IV2Fuc-nLc4Cer. GDP-L-fucose + Paragloboside <=> GDP + IV2Fuc-nLc4Cer (R06024, EC 2.4.1.69). Catalysed by galactoside 2-L-fucosyltransferase 1/2: FUT1, FUT2, 112415665.
  IV2Fuc-nLc4Cer => Type II B antigen. UDP-D-galactose + IV2Fuc-nLc4Cer <=> UDP + Type II B antigen (R06029, EC 2.4.1.37). Catalysed by histo-blood group ABO system transferase: ABO.
  IV2Fuc-nLc4Cer => III3,IV2Fuc-nLc4Cer. GDP-L-fucose + IV2Fuc-nLc4Cer <=> GDP + III3,IV2Fuc-nLc4Cer (R06095, EC 2.4.1.152, 2.4.1.-). Catalysed by 4-galactosyl-N-acetylglucosaminide 3-alpha-L-fucosyltransferase: FUT9; galactoside alpha-1,3-fucosyltransferase 4: FUT4.
  IV2Fuc-nLc4Cer => Type II A antigen. UDP-N-acetyl-D-galactosamine + IV2Fuc-nLc4Cer <=> UDP + Type II A antigen (R06187, EC 2.4.1.40). Catalysed by histo-blood group ABO system transferase: ABO.
  Paragloboside => III3Fuc-nLc4Cer. GDP-L-fucose + Paragloboside <=> GDP + III3Fuc-nLc4Cer (R06025, EC 2.4.1.152, 2.4.1.-). Catalysed by 4-galactosyl-N-acetylglucosaminide 3-alpha-L-fucosyltransferase: FUT9; galactoside alpha-1,3-fucosyltransferase 4: FUT4.
  Paragloboside => Sialyl-3-paragloboside. CMP-N-acetylneuraminate + Paragloboside <=> CMP + Sialyl-3-paragloboside (R06026, EC 2.4.3.6). Catalysed by N-acetyllactosaminide alpha-2,3-sialyltransferase (sialyltransferase 10): ST3GAL6.
  Sialyl-3-paragloboside => 3',8'-LD1. CMP-N-acetylneuraminate + Sialyl-3-paragloboside <=> CMP + 3',8'-LD1 (R06032, EC 2.4.3.8). Catalysed by alpha-N-acetylneuraminate alpha-2,8-sialyltransferase (sialyltransferase 8A): ST8SIA1 (112391788).
  Sialyl-3-paragloboside => IV3NeuAc,III3Fuc-nLc4Cer. GDP-L-fucose + Sialyl-3-paragloboside <=> GDP + IV3NeuAc,III3Fuc-nLc4Cer (R06075, EC 2.4.1.-). Catalysed by galactoside alpha-1,3-fucosyltransferase 4: FUT4; galactoside alpha-1,3-fucosyltransferase 7: FUT7 (112411408).
  Sialyl-3-paragloboside => IV4GalNAcb-SPG ganglioside. Sialyl-3-paragloboside + UDP-N-acetyl-D-galactosamine <=> IV4GalNAcb-SPG ganglioside + UDP (R13169, EC 2.4.1.165). Catalysed by beta-1,4-N-acetylgalactosaminyltransferase 2: B4GALNT2 (112399287).
  Paragloboside => IV4Gala-nLc4-Cer. UDP-D-galactose + Paragloboside <=> UDP + IV4Gala-nLc4-Cer (R11375, EC 2.4.1.228). Catalysed by lactosylceramide 4-alpha-galactosyltransferase: A4GALT (112394638).
  Paragloboside => PX2. UDP-N-acetyl-D-galactosamine + Paragloboside <=> UDP + PX2 (R11378, EC 2.4.1.79). Catalysed by galactosylgalactosylglucosylceramide beta-D-acetylgalactosaminyltransferase: B3GALNT1 (112412096).
  Gal-TypeIIA glycolipid => Type IIIH glycolipid. GDP-L-fucose + Gal-TypeIIA glycolipid <=> GDP + Type IIIH glycolipid (R06031, EC 2.4.1.69). Catalysed by galactoside 2-L-fucosyltransferase 1/2: FUT1, FUT2, 112415665.
  Type IIIH glycolipid => Type IIIA glycolipid. UDP-N-acetyl-D-galactosamine + Type IIIH glycolipid <=> UDP + Type IIIA glycolipid (R06197, EC 2.4.1.40). Catalysed by histo-blood group ABO system transferase: ABO.
  nLc8Cer => (Gal)4 (Glc)1 (GlcNAc)3 (LFuc)1 (Cer)1. GDP-L-fucose + nLc8Cer <=> GDP + G00084 (R06039, EC 2.4.1.152, 2.4.1.-). Catalysed by 4-galactosyl-N-acetylglucosaminide 3-alpha-L-fucosyltransferase: FUT9; galactoside alpha-1,3-fucosyltransferase 4: FUT4.
  (Gal)4 (Glc)1 (GlcNAc)3 (LFuc)1 (Cer)1 => (Gal)4 (Glc)1 (GlcNAc)3 (LFuc)2 (Cer)1. GDP-L-fucose + G00084 <=> GDP + G00085 (R06222, EC 2.4.1.152, 2.4.1.-). Catalysed by 4-galactosyl-N-acetylglucosaminide 3-alpha-L-fucosyltransferase: FUT9; galactoside alpha-1,3-fucosyltransferase 4: FUT4.
  (Gal)4 (Glc)1 (GlcNAc)3 (LFuc)2 (Cer)1 => (Gal)4 (Glc)1 (GlcNAc)3 (LFuc)3 (Cer)1. GDP-L-fucose + G00085 <=> GDP + G00086 (R06224, EC 2.4.1.152, 2.4.1.-). Catalysed by 4-galactosyl-N-acetylglucosaminide 3-alpha-L-fucosyltransferase: FUT9; galactoside alpha-1,3-fucosyltransferase 4: FUT4.
  (Gal)4 (GalNAc)1 (Glc)1 (GlcNAc)2 (LFuc)1 (Cer)1 => (Gal)4 (GalNAc)1 (Glc)1 (GlcNAc)2 (LFuc)2 (Cer)1. GDP-L-fucose + G00073 <=> GDP + G00074 (R06041, EC 2.4.1.69). Catalysed by galactoside 2-L-fucosyltransferase 1/2: FUT1, FUT2, 112415665.
  (Gal)4 (GalNAc)1 (Glc)1 (GlcNAc)2 (LFuc)2 (Cer)1 => Type IIIAb. UDP-N-acetyl-D-galactosamine + G00074 <=> UDP + Type IIIAb (R06191, EC 2.4.1.40). Catalysed by histo-blood group ABO system transferase: ABO.
  GDP-L-fucose + iso-nLc8Cer <=> GDP + Monofucosyllactoisooctaosylceramide (R06085, EC 2.4.1.69). Catalysed by galactoside 2-L-fucosyltransferase 1/2: FUT1, FUT2, 112415665.
  GDP-L-fucose + Monofucosyllactoisooctaosylceramide <=> GDP + G00079 (R06086, EC 2.4.1.69). Catalysed by galactoside 2-L-fucosyltransferase 1/2: FUT1, FUT2, 112415665.
  GDP-L-fucose + iso-nLc8Cer <=> GDP + Monofucosyllactoisooctaosylceramide (R06089, EC 2.4.1.69). Catalysed by galactoside 2-L-fucosyltransferase 1/2: FUT1, FUT2, 112415665.
  GDP-L-fucose + Monofucosyllactoisooctaosylceramide <=> GDP + G00079 (R06090, EC 2.4.1.69). Catalysed by galactoside 2-L-fucosyltransferase 1/2: FUT1, FUT2, 112415665.

## Modules complete in this genome
  Glycosphingolipid biosynthesis, lacto-series, LacCer => Lc4Cer (M00070)
  Glycosphingolipid biosynthesis, neolacto-series, LacCer => nLc4Cer (M00071)
